Organism: Acinetobacter brisouii CIP 110357. Proteins placed by automatic annotation (unreviewed entries).

Sub-pathway: 2-oxobutanoate from L-threonine
Step 1 of 1: threonine ammonia-lyase (EC 4.3.1.19). Genes: ilvA (P255_01321, V2U8W1)
  L-threonine = 2-oxobutanoate + NH4(+) [RHEA:22108]

Sub-pathway: L-isoleucine from 2-oxobutanoate
Step 1 of 4: acetolactate synthase (EC 2.2.1.6). Genes: P255_02253 (V2UK02), P255_02252 (V2UNV4)
  2 pyruvate + H(+) = (2S)-2-acetolactate + CO2 [RHEA:25249]
Step 2 of 4: ketol-acid reductoisomerase (NADP(+)) (EC 1.1.1.86); ketol-acid reductoisomerase [NAD(P)(+)] (EC 1.1.1.383). Genes: ilvC (P255_02251, V2UNS2)
  (2R)-2,3-dihydroxy-3-methylbutanoate + NADP(+) = (2S)-2-acetolactate + NADPH + H(+) [RHEA:22068]
  (2R,3R)-2,3-dihydroxy-3-methylpentanoate + NADP(+) = (S)-2-ethyl-2-hydroxy-3-oxobutanoate + NADPH + H(+) [RHEA:13493]
Step 3 of 4: dihydroxy-acid dehydratase (EC 4.2.1.9). Genes: ilvD (P255_00813, V2UDX2)
  (2R)-2,3-dihydroxy-3-methylbutanoate = 3-methyl-2-oxobutanoate + H2O [RHEA:24809]
  (2R,3R)-2,3-dihydroxy-3-methylpentanoate = (S)-3-methyl-2-oxopentanoate + H2O [RHEA:27694]
Step 4 of 4: branched-chain-amino-acid transaminase (EC 2.6.1.42). Genes: ilvE (P255_02202, V2UJS1)
  L-isoleucine + 2-oxoglutarate = (S)-3-methyl-2-oxopentanoate + L-glutamate [RHEA:24801]
  L-leucine + 2-oxoglutarate = 4-methyl-2-oxopentanoate + L-glutamate [RHEA:18321]
  L-valine + 2-oxoglutarate = 3-methyl-2-oxobutanoate + L-glutamate [RHEA:24813]

Pathway: L-isoleucine biosynthesis (amino-acid biosynthesis) in Acinetobacter brisouii CIP 110357.
